Cell wall organisation > pectin > modification and degradation > polygalacturonase activities > polygalacturonase (PGX1)
Brassica oleracea, MapMan bin assignment (PLAZA 5.0)

Identifier: 21.3.5.1.3
Parent bin: Cell wall organisation > pectin > modification and degradation > polygalacturonase activities

Genes assigned to this bin (2):
- BolC7t44085H
- BolC9t59086H
